Organism: Denitrobacterium detoxificans NPOH1, genome GCF_001643775.1 (Actinomycetota); 4 of 10 orthologous groups of one pathway present.

- PorA, Pyruvate:ferredoxin oxidoreductase or related 2-oxoacid:ferredoxin oxidoreductase, alpha subunit (COG0674; EC 1.2.7.1): AAY81_RS05190 (WP_066662256.1, 396 aa), AAY81_RS06090 (WP_066662692.1, 354 aa), AAY81_RS07165 (WP_066663225.1, 1176 aa)
  2 oxidized [2Fe-2S]-[ferredoxin] + pyruvate + CoA = 2 reduced [2Fe-2S]-[ferredoxin] + acetyl-CoA + CO2 + H(+)
- PorB, Pyruvate:ferredoxin oxidoreductase or related 2-oxoacid:ferredoxin oxidoreductase, beta subunit (COG1013; EC 1.2.7.1): AAY81_RS05195 (WP_066662259.1, 311 aa), AAY81_RS06085 (WP_066662691.1, 274 aa), AAY81_RS07165 (WP_066663225.1, 1176 aa)
  2 oxidized [2Fe-2S]-[ferredoxin] + pyruvate + CoA = 2 reduced [2Fe-2S]-[ferredoxin] + acetyl-CoA + CO2 + H(+)
- PorG, Pyruvate:ferredoxin oxidoreductase or related 2-oxoacid:ferredoxin oxidoreductase, gamma subunit (COG1014; EC 1.2.7.1): AAY81_RS01745 (WP_066660647.1, 206 aa), AAY81_RS05650 (WP_066662464.1, 201 aa), AAY81_RS06080 (WP_066662689.1, 178 aa), AAY81_RS07165 (WP_066663225.1, 1176 aa), AAY81_RS10680 (WP_066662254.1, 177 aa)
  2 oxidized [2Fe-2S]-[ferredoxin] + pyruvate + CoA = 2 reduced [2Fe-2S]-[ferredoxin] + acetyl-CoA + CO2 + H(+)
- PorD, Pyruvate:ferredoxin oxidoreductase or related 2-oxoacid:ferredoxin oxidoreductase, delta subunit (COG1144; EC 1.2.7.1): AAY81_RS05135 (WP_066662224.1, 373 aa), AAY81_RS10685 (WP_240480550.1, 118 aa)
  2 oxidized [2Fe-2S]-[ferredoxin] + pyruvate + CoA = 2 reduced [2Fe-2S]-[ferredoxin] + acetyl-CoA + CO2 + H(+)
Not found in this genome: AcoB (COG0022), AceF (COG0508), AcoA (COG1071), PflD (COG1882), AceE (COG2609), PDC1 (COG3961)

Pathway or system: Pyruvate oxidation.
